A KEGG organism pathway
Organism: Paraburkholderia sabiae (Prokaryotes > Bacteria > Betaproteobacteria > Paraburkholderia)
Derived from the reference map by orthology, which does not show that the pathway is active here.

[Reactions]
1,2-Diacyl-sn-glycerol => Phosphatidate. ATP + 1,2-Diacyl-sn-glycerol <=> ADP + Phosphatidate (R02240, EC 2.7.1.107). Catalysed by diacylglycerol kinase (ATP): QEN71_24275.
Phosphatidylcholine => Choline phosphate + 1,2-Diacyl-sn-glycerol. Phosphatidylcholine + H2O <=> 1,2-Diacyl-sn-glycerol + Choline phosphate (R01312, EC 3.1.4.3). Catalysed by phospholipase C: QEN71_05340.
sn-Glycerol 3-phosphate <=> Glycerone phosphate. sn-Glycerol 3-phosphate + NAD+ <=> Glycerone phosphate + NADH + H+ (R00842, EC 1.1.1.94). Catalysed by glycerol-3-phosphate dehydrogenase (NAD(P)+): QEN71_01465.
1-Acyl-sn-glycerol 3-phosphate => Phosphatidate. Phosphatidate + CoA <=> 1-Acyl-sn-glycerol 3-phosphate + Acyl-CoA (R02241, EC 2.3.1.51). Catalysed by 1-acyl-sn-glycerol-3-phosphate acyltransferase: QEN71_02150, QEN71_25765, QEN71_30355.
sn-Glycerol 3-phosphate <=> Glycerone phosphate. sn-Glycerol 3-phosphate + NADP+ <=> Glycerone phosphate + NADPH + H+ (R00844, EC 1.1.1.94). Catalysed by glycerol-3-phosphate dehydrogenase (NAD(P)+): QEN71_01465.
sn-Glycerol 3-phosphate <=> Glycerone phosphate. sn-Glycerol 3-phosphate + FAD <=> Glycerone phosphate + FADH2 (R00848, EC 1.1.5.3). Catalysed by glycerol-3-phosphate dehydrogenase: glpD (QEN71_02235); glycerol-3-phosphate dehydrogenase subunit C: QEN71_16325.
sn-Glycerol 3-phosphate => 1-Acyl-sn-glycerol 3-phosphate. Acyl phosphate + sn-Glycerol 3-phosphate <=> 1-Acyl-sn-glycerol 3-phosphate + Orthophosphate (R12241, EC 2.3.1.275). Catalysed by acyl phosphate:glycerol-3-phosphate acyltransferase: plsY (QEN71_02770).
Phosphatidylethanolamine => Ethanolamine phosphate + 1,2-Diacyl-sn-glycerol. Phosphatidylethanolamine + H2O <=> 1,2-Diacyl-sn-glycerol + Ethanolamine phosphate (R02052, EC 3.1.4.3). Catalysed by phospholipase C: QEN71_05340.
Phosphatidylglycerol => 1,2-Diacyl-sn-glycerol + 1,2-Diacyl-sn-glycerol. Phosphatidylglycerol + H2O <=> 1,2-Diacyl-sn-glycerol + sn-Glycerol 3-phosphate (R02027, EC 3.1.4.3). Catalysed by phospholipase C: QEN71_05340.

Name of this pathway: Glycerophospholipid metabolism - Paraburkholderia sabiae
KEGG pathway psaa00564
Class: Metabolism > Lipid metabolism

[Modules complete in this genome]
Phosphatidylethanolamine (PE) biosynthesis, PA => PS => PE (M00093)
